Lipid A biosynthesis in Telmatocola sphagniphila SP2T

Genome GCF_018398935.1 (Planctomycetota); 9 of 9 orthologous groups present.

- LpxA, Acyl-[acyl carrier protein]--UDP-N-acetylglucosamine O-acyltransferase (COG1043; EC 2.3.1.129): KIH39_RS01325 (WP_213497478.1, 276 aa)
- LpxC, UDP-3-O-acyl-N-acetylglucosamine deacetylase (COG0774; EC 3.5.1.108): KIH39_RS24575 (WP_213496490.1, 312 aa)
- LpxD, UDP-3-O-[3-hydroxymyristoyl] glucosamine N-acyltransferase (COG1044; EC 2.3.1.191): KIH39_RS04095 (WP_213497996.1, 341 aa)
- LpxB, Lipid A disaccharide synthetase (COG0763; EC 2.4.1.182): KIH39_RS05380 (WP_213498237.1, 387 aa)
- LpxK, Tetraacyldisaccharide-1-P 4'-kinase (Lipid A 4'-kinase) (COG1663; EC 2.7.1.130): KIH39_RS10565 (WP_213499292.1, 352 aa)
- KdsA, 3-deoxy-D-manno-octulosonic acid (KDO) 8-phosphate synthase (COG2877; EC 2.5.1.55): KIH39_RS05910 (WP_213498335.1, 273 aa)
- KdsB, CMP-2-keto-3-deoxyoctulosonic acid synthetase (COG1212; EC 2.7.7.38): KIH39_RS10980 (WP_246539650.1, 256 aa)
- KdtA, 3-deoxy-D-manno-octulosonic-acid transferase (COG1519; EC 2.4.99.12;EC 2.4.99.13): KIH39_RS05475 (WP_213498254.1, 434 aa)
- LpxP, Palmitoleoyl-ACP: Kdo2-lipid-IV acyltransferase (COG1560; EC 2.3.1.242): KIH39_RS13875 (WP_213493840.1, 312 aa)
